One subsystem of AGORA2 Faecalibacterium prausnitzii ERR2221188, a genome-scale metabolic model of Faecalibacterium prausnitzii ERR2221188, version 2.01: 4 reactions and 5 genes.

- H+ + Oxaloacetate -> CO2 + Pyruvate in the cytosol. Oxaloacetate Decarboxylase (EC 1.1.1.38, 1.1.1.40, 4.1.1.-, 4.1.1.3), encoded by ERR2221188.contigs.RAST.CDS.946 or ERR2221188.contigs.RAST.CDS.1118.
- ATP + D-glycerate -> 3-Phospho-D-glycerate + ADP + H+ in the cytosol. ATP:(R)-Glycerate 3-Phosphotransferase Ec:2.7.1.31, encoded by ERR2221188.contigs.RAST.CDS.669 or ERR2221188.contigs.RAST.CDS.2634.
- Isocitrate + NADP+ <-> oxalatosuccinate(3-) + H+ + NADPH in the cytosol. Isocitrate:NADP+ Oxidoreductase (Decarboxylating) Ec:1.1.1.42, encoded by ERR2221188.contigs.RAST.CDS.868.
- oxalatosuccinate(3-) + H+ -> 2-Oxoglutarate + CO2 in the cytosol. Oxalosuccinate:NADP+ Oxidoreductase (Decarboxylating) Ec:1.1.1.42, encoded by ERR2221188.contigs.RAST.CDS.868.

Genes: ERR2221188.contigs.RAST.CDS.946, ERR2221188.contigs.RAST.CDS.1118, ERR2221188.contigs.RAST.CDS.868, ERR2221188.contigs.RAST.CDS.669, ERR2221188.contigs.RAST.CDS.2634

Subsystem: Unassigned